Carbohydrate-active enzymes of one genome, by CAZy family (locus or protein name [GenBank protein]).
Glycoside Hydrolases (GH) in 42 proteins; GlycosylTransferases (GT) in 62 proteins; Polysaccharide Lyases (PL) in 1 proteins; Carbohydrate Esterases (CE) in 23 proteins; Carbohydrate-Binding Modules (CBM) in 5 proteins

GH1
  NWT09_25670 [XEE24117.1]
GH3
  NWT09_01360 [XEE25407.1]
GH5
  NWT09_30275 [XEE28453.1]
GH6
  NWT09_30470 [XEE24958.1]
GH8
  NWT09_24720 [XEE23945.1]
GH13
  NWT09_13330 [XEE27575.1]
  NWT09_21815 [XEE23426.1]
  NWT09_26445 (TreS) [XEE24256.1]
  NWT09_14620 (TreY) [XEE27806.1]
  NWT09_16405 [XEE22474.1]
GH15
  NWT09_19730 [XEE23063.1]
GH16
  NWT09_02590 [XEE25633.1]
  NWT09_22935 [XEE23626.1]
  NWT09_14000 [XEE28185.1]
  NWT09_14385 [XEE27762.1]
  NWT09_01120 [XEE25363.1]
GH18+CBM2+CBM2+GH5
  NWT09_18510 [XEE22847.1]
GH38
  NWT09_05855 [XEE26236.1]
GH57
  NWT09_10320 [XEE27056.1]
GH63
  NWT09_31310 [XEE25108.1]
GH64
  NWT09_24030 [XEE23819.1]
GH65
  NWT09_30015 [XEE28448.1]
  NWT09_20810 (OtsB) [XEE23255.1]
GH76
  NWT09_03060 [XEE25721.1]
GH77
  NWT09_16980 (MalQ) [XEE22582.1]
GH130
  NWT09_05060 [XEE26089.1]
GH140
  NWT09_01105 [XEE25360.1]
GH178
  NWT09_29840 [XEE24844.1]
GH183
  NWT09_28645 [XEE24630.1]
  NWT09_26455 [XEE24258.1]
GHnc
  NWT09_20055 [XEE23121.1]
  NWT09_22685 [XEE23581.1]
  NWT09_24420 [XEE28361.1]
  NWT09_24270 [XEE23864.1]
  NWT09_25765 [XEE24133.1]
  NWT09_22235 [XEE23500.1]
  NWT09_30810 [XEE28457.1]
GT1
  NWT09_24940 [XEE23986.1]
  NWT09_07510 (fragment) [XEE26549.1]
  NWT09_12695 [XEE27466.1]
  NWT09_09190 [XEE26854.1]
  NWT09_07505 (fragment) [XEE26548.1]
  NWT09_20420 [XEE23188.1]
  NWT09_20425 [XEE23189.1]
GT2
  NWT09_22350 [XEE23522.1]
  NWT09_24730 [XEE23947.1]
  NWT09_13990 [XEE27694.1]
  NWT09_14005 [XEE27696.1]
  NWT09_13985 [XEE28184.1]
  NWT09_08205 [XEE26675.1]
  NWT09_29315 [XEE24747.1]
  NWT09_27830 (MftF) [XEE24498.1]
  NWT09_18055 [XEE22766.1]
  NWT09_04190 [XEE25931.1]
  NWT09_06115 (MftF) [XEE26285.1]
  NWT09_26250 [XEE24220.1]
  NWT09_29465 [XEE24772.1]
  NWT09_01160 [XEE25371.1]
  NWT09_05940 [XEE26253.1]
GT2+GT2
  NWT09_01130 [XEE25365.1]
GT4
  NWT09_04650 [XEE26015.1]
  NWT09_16275 [XEE22448.1]
  NWT09_17130 [XEE22607.1]
  NWT09_08000 [XEE26638.1]
  NWT09_05685 [XEE26205.1]
  NWT09_10315 [XEE27055.1]
  NWT09_26790 [XEE24319.1]
  NWT09_18735 [XEE22887.1]
  NWT09_01285 [XEE25393.1]
  NWT09_13420 [XEE28174.1]
  NWT09_22805 (GlgA) [XEE23602.1]
  NWT09_29850 [XEE28445.1]
  NWT09_26795 [XEE24320.1]
  NWT09_03885 (MshA) [XEE25872.1]
  NWT09_05000 [XEE26080.1]
  NWT09_05050 [XEE26087.1]
  NWT09_26825 [XEE24326.1]
  NWT09_26805 [XEE24322.1]
GT20
  NWT09_26520 [XEE24270.1]
GT28
  NWT09_18600 (MurG) [XEE28260.1]
GT35
  NWT09_21810 (GlgP) [XEE23425.1]
  NWT09_05555 [XEE28059.1]
GT39
  NWT09_24460 [XEE23899.1]
GT51
  NWT09_31240 [XEE25094.1]
  NWT09_05130 (Pona2) [XEE26102.1]
  NWT09_27730 (Pona2) [XEE24487.1]
GT53
  NWT09_29370 [XEE24756.1]
  NWT09_29375 [XEE28439.1]
  NWT09_29380 [XEE24757.1]
GT81
  NWT09_22825 [XEE23606.1]
GT85
  NWT09_29365 [XEE28438.1]
GT87
  NWT09_23040 [XEE23644.1]
  NWT09_18700 [XEE22880.1]
GT89
  NWT09_29450 (ZomB) [XEE28441.1]
GT119
  NWT09_18605 (FtsW) [XEE22862.1]
  NWT09_00235 [XEE25198.1]
GT121
  NWT09_26810 [XEE24323.1]
GTnc
  NWT09_19685 [XEE23054.1]
  NWT09_08030 [XEE26644.1]
PL1
  NWT09_30760 [XEE25015.1]
CE1
  NWT09_28945 [XEE28432.1]
  NWT09_29440 [XEE24768.1]
  NWT09_16415 [XEE22476.1]
  NWT09_29445 [XEE24769.1]
  NWT09_30615 [XEE24987.1]
  NWT09_15865 [XEE22376.1]
  NWT09_12520 [XEE27435.1]
  NWT09_05545 [XEE26181.1]
  NWT09_09175 [XEE26851.1]
CE4
  NWT09_04425 (PuuE) [XEE25975.1]
  NWT09_16860 [XEE22561.1]
CE5
  NWT09_02240 [XEE25565.1]
  NWT09_17670 [XEE22698.1]
  NWT09_30235 [XEE24915.1]
  NWT09_30290 [XEE24925.1]
  NWT09_09290 [XEE28104.1]
  NWT09_06835 [XEE26423.1]
  NWT09_06830 [XEE26422.1]
  NWT09_16635 [XEE22517.1]
  NWT09_06840 [XEE26424.1]
CE14
  NWT09_23660 (McA) [XEE23749.1]
  NWT09_22965 (MshB) [XEE23632.1]
CEnc
  NWT09_06025 [XEE28063.1]
CBM48+GH13
  NWT09_29910 (GlgX) [XEE24856.1]
  NWT09_14615 (TreZ) [XEE27805.1]
  NWT09_21820 (GlgB) [XEE23427.1]
  NWT09_14625 (GlgX) [XEE27807.1]

Together, these records describe Mycolicibacterium sp. jd.